A KEGG organism pathway
Organism: Streptomyces violaceoruber (Prokaryotes > Bacteria > Actinomycetota > Streptomyces)
Projected from a reference pathway through KEGG orthologs, so not all of it need apply to this organism.

## Reactions
  L-Glutamate => L-Glutamyl 5-phosphate. ATP + L-Glutamate <=> ADP + L-Glutamyl 5-phosphate (R00239, EC 2.7.2.11). Catalysed by glutamate 5-kinase: B1H20_09970.
  L-Glutamyl 5-phosphate => L-Glutamate 5-semialdehyde. L-Glutamate 5-semialdehyde + Orthophosphate + NADP+ <=> L-Glutamyl 5-phosphate + NADPH + H+ (R03313, EC 1.2.1.41). Catalysed by glutamate-5-semialdehyde dehydrogenase: B1H20_09960.

The pathway described above: Carbapenem biosynthesis - Streptomyces violaceoruber
KEGG pathway svu00332
Class: Metabolism > Biosynthesis of other secondary metabolites
